Pathway: Pinene, camphor and geraniol degradation - Olleya sp. Bg11-27
KEGG pathway oll00907
Organism: Olleya sp. Bg11-27 (Prokaryotes > Bacteria > Bacteroidota > Olleya)
Genes are placed on KEGG's reference pathway by orthology. The organism may not use every step.
Class: Metabolism > Metabolism of terpenoids and polyketides

Reactions
- 3-Hydroxy-3-(4-methylpent-3-en-1-yl)glutaryl-CoA => 7-Methyl-3-oxo-6-octenoyl-CoA. 3-Hydroxy-3-(4-methylpent-3-en-1-yl)glutaryl-CoA <=> 7-Methyl-3-oxo-6-octenoyl-CoA + Acetate (R08090, EC 4.1.3.4). Catalysed by hydroxymethylglutaryl-CoA lyase: CW732_09310.
- 7-Methyl-3-oxo-6-octenoyl-CoA => 5-Methylhex-4-enoyl-CoA. 7-Methyl-3-oxo-6-octenoyl-CoA + CoA <=> 5-Methylhex-4-enoyl-CoA + Acetyl-CoA (R08091, EC 2.3.1.16). Catalysed by acetyl-CoA acyltransferase: CW732_16590.
- 5-Methyl-3-oxo-4-hexenoyl-CoA => 3-Methylcrotonyl-CoA. 5-Methyl-3-oxo-4-hexenoyl-CoA + CoA <=> 3-Methylcrotonyl-CoA + Acetyl-CoA (R08095, EC 2.3.1.16). Catalysed by acetyl-CoA acyltransferase: CW732_16590.
